One subsystem of EMBL GEMs Hymenobacter roseosalivarius DSM 11622, a genome-scale metabolic model of Hymenobacter roseosalivarius DSM 11622: 3 reactions and 2 genes.
The model file names no subsystems; reactions are grouped by the subsystem or pathway that their identifiers have in BiGG, VMH, KEGG or MetaCyc, so a group may be only a fragment of its pathway.

1. 6-phospho-beta-galactosidase
   H2O + Lactose-6-phosphate → D-Glucose + D-Galactose 6-phosphate  (cytosol)
   Genes: WP_084447002.1

2. Galactose-6-phosphate isomerase
   D-Galactose 6-phosphate ⇌ D-Tagatose 6-phosphate  (cytosol)

3. Galactose 1 phosphate uridylyltransferase, EC 2.7.7.64
   Alpha-D-Galactose 1-phosphate + H+ + UTP ⇌ Diphosphate + UDPgalactose  (cytosol)
   Genes: WP_084444012.1

Genes: WP_084447002.1, WP_084444012.1

Subsystem: Galactose metabolism